Protein biosynthesis > organelle machinery > plastidial ribosome > large ribosomal subunit proteome > component psRPL1
Avicennia marina, MapMan bin assignment (PLAZA 5.0)

Identifier: 17.7.2.1.1
Parent bin: Protein biosynthesis > organelle machinery > plastidial ribosome > large ribosomal subunit proteome

Genes assigned to this bin (2):
- MSTRG.17009
- MSTRG.20562
